EMBL GEMs Pseudaminobacter salicylatoxidans KCT001: Membrane Lipid Metabolism
Organism: Pseudaminobacter salicylatoxidans KCT001
57 reactions and 36 genes.
The model file names no subsystems; reactions are grouped by the subsystem or pathway that their identifiers have in BiGG, VMH, KEGG or MetaCyc, so a group may be only a fragment of its pathway.

- Butanoyl-CoA + FAD ⇌ Crotonoyl-CoA + FADH2 in the cytosol. Acyl-CoA dehydrogenase (butanoyl-CoA) (EC 1.3.99.3), encoded by WP_019169840.1 or WP_019171876.1 or WP_019173532.1.
- (S)-3-Hydroxybutanoyl-CoA ⇌ Crotonoyl-CoA + H2O in the cytosol. 3-hydroxyacyl-CoA dehydratase (3-hydroxybutanoyl-CoA) (EC 4.2.1.55), encoded by WP_019172591.1 or WP_019172625.1 or WP_019173378.1 or WP_019173635.1 or WP_086002556.1.
- FAD + Hexanoyl-CoA (n-C6:0CoA) ⇌ FADH2 + Trans-Hex-2-enoyl-CoA in the cytosol. Acyl-CoA dehydrogenase (hexanoyl-CoA) (EC 1.3.99.3), encoded by WP_019169840.1 or WP_019171876.1 or WP_019173532.1.
- (S)-3-Hydroxyhexanoyl-CoA ⇌ H2O + Trans-Hex-2-enoyl-CoA in the cytosol. 3-hydroxyacyl-CoA dehydratase (3-hydroxyhexanoyl-CoA) (EC 4.2.1.74), encoded by WP_019172591.1 or WP_019172625.1 or WP_019173378.1 or WP_019173635.1 or WP_086002556.1.
- FAD + Octanoyl-CoA (n-C8:0CoA) ⇌ FADH2 + Trans-Oct-2-enoyl-CoA in the cytosol. Acyl-CoA dehydrogenase (octanoyl-CoA) (EC 1.3.99.3), encoded by WP_019169840.1 or WP_019171876.1 or WP_019173532.1.
- (S)-3-Hydroxyoctanoyl-CoA ⇌ H2O + Trans-Oct-2-enoyl-CoA in the cytosol. 3-hydroxyacyl-CoA dehydratase (3-hydroxyoctanoyl-CoA) (EC 4.2.1.74), encoded by WP_019172591.1 or WP_019172625.1 or WP_019173378.1 or WP_019173635.1 or WP_086002556.1.
- Dodecanoyl-CoA (n-C12:0CoA) + FAD → Trans-Dodec-2-enoyl-CoA + FADH2 in the cytosol. Acyl-CoA dehydrogenase (dodecanoyl-CoA) (EC 1.3.99.3), encoded by WP_019169840.1 or WP_019171876.1 or WP_019173532.1.
- (S)-3-Hydroxydodecanoyl-CoA ⇌ Trans-Dodec-2-enoyl-CoA + H2O in the cytosol. 3-hydroxyacyl-CoA dehydratase (3-hydroxydodecanoyl-CoA) (EC 4.2.1.74), encoded by WP_019172591.1 or WP_019172625.1 or WP_019173378.1 or WP_019173635.1 or WP_086002556.1.
- FAD + Tetradecanoyl-CoA (n-C14:0CoA) ⇌ FADH2 + Trans-Tetradec-2-enoyl-CoA in the cytosol. Acyl-CoA dehydrogenase (tetradecanoyl-CoA) (EC 1.3.99.3), encoded by WP_019169840.1 or WP_019171876.1 or WP_019173532.1.
- Tetradecenoyl-CoA (n-C14:1CoA) ⇌ Trans-Tetradec-2-enoyl-CoA in the cytosol. 3-cis-2-trans-enoyl-CoA isomerase (EC 5.3.3.8), encoded by WP_019172591.1 or WP_019173378.1 or WP_086002556.1.
- (S)-3-Hydroxytetradecanoyl-CoA ⇌ H2O + Trans-Tetradec-2-enoyl-CoA in the cytosol. 3-hydroxyacyl-CoA dehydratase (3-hydroxytetradecanoyl-CoA) (EC 4.2.1.74), encoded by WP_019172591.1 or WP_019172625.1 or WP_019173378.1 or WP_019173635.1 or WP_086002556.1.
- FAD + Stearoyl-CoA (n-C18:0CoA) ⇌ FADH2 + Trans-Octadec-2-enoyl-CoA in the cytosol. Acyl-CoA dehydrogenase (octadecanoyl-CoA), encoded by WP_019169840.1 or WP_019171876.1 or WP_019173532.1.
- Octadecenoyl-CoA (n-C18:1CoA) ⇌ Trans-Octadec-2-enoyl-CoA in the cytosol. 3-cis-2-trans-enoyl-CoA isomerase (EC 5.3.3.8), encoded by WP_019172591.1 or WP_019173378.1 or WP_086002556.1.
- (S)-3-Hydroxyoctadecanoyl-CoA ⇌ H2O + Trans-Octadec-2-enoyl-CoA in the cytosol. 3-hydroxyacyl-CoA dehydratase (3-hydroxyoctadecanoyl-CoA) (EC 4.2.1.134), encoded by WP_019172591.1 or WP_019173378.1 or WP_086002556.1.
- Hexadecenoyl-CoA (n-C16:1CoA) ⇌ Trans-Hexadec-2-enoyl-CoA in the cytosol. 3-cis-2-trans-enoyl-CoA isomerase (EC 5.3.3.8), encoded by WP_019172591.1 or WP_019173378.1 or WP_086002556.1.
- FAD + Palmitoyl-CoA (n-C16:0CoA) ⇌ FADH2 + Trans-Hexadec-2-enoyl-CoA in the cytosol. Acyl-CoA dehydrogenase (hexadecanoyl-CoA) (EC 1.3.99.3), encoded by WP_019169840.1 or WP_019171876.1 or WP_019173532.1.
- (S)-3-Hydroxyhexadecanoyl-CoA ⇌ H2O + Trans-Hexadec-2-enoyl-CoA in the cytosol. 3-hydroxyacyl-CoA dehydratase (3-hydroxyhexadecanoyl-CoA) (EC 4.2.1.74), encoded by WP_019172591.1 or WP_019172625.1 or WP_019173378.1 or WP_019173635.1 or WP_086002556.1.
- 2 Acetyl-CoA ⇌ Acetoacetyl-CoA + CoA in the cytosol. Acetyl-CoA C-acetyltransferase (EC 2.3.1.9), encoded by WP_019170327.1 or WP_019172047.1 or WP_019172130.1 or WP_019172589.1 or WP_026060532.1.
- Acetoacetyl-CoA + H+ + NADH ⇌ (S)-3-Hydroxybutanoyl-CoA + NAD+ in the cytosol. 3-hydroxyacyl-CoA dehydrogenase (acetoacetyl-CoA) (EC 1.1.1.35), encoded by WP_019172232.1 or WP_019172591.1 or WP_026060525.1.
- (S)-3-Hydroxybutanoyl-CoA + NAD+ → Acetoacetyl-CoA + H+ + NADH in the cytosol. 3-hydroxyacyl-CoA dehydrogenase (acetoacetyl-CoA) (EC 1.1.1.35), encoded by WP_019172481.1 or WP_019172591.1 or WP_019173635.1.
- Acetoacetyl-CoA + CoA → 2 Acetyl-CoA in the cytosol. 3-ketoacyl-CoA thiolase (EC 2.3.1.9), encoded by WP_026060459.1.
- Acetyl-CoA + Butanoyl-CoA ⇌ 3-Oxohexanoyl-CoA + CoA in the cytosol. Acetyl-CoA C-acyltransferase (butanoyl-CoA) (r) (EC 2.3.1.9), encoded by WP_019170327.1 or WP_026060532.1.
- 3-Oxohexanoyl-CoA + H+ + NADH ⇌ (S)-3-Hydroxyhexanoyl-CoA + NAD+ in the cytosol. 3-hydroxyacyl-CoA dehydrogenase (3-oxohexanoyl-CoA) (EC 1.1.1.35), encoded by WP_019172232.1 or WP_019172591.1 or WP_026060525.1.
- (S)-3-Hydroxyhexanoyl-CoA + NAD+ → 3-Oxohexanoyl-CoA + H+ + NADH in the cytosol. 3-hydroxyacyl-CoA dehydrogenase (3-oxohexanoyl-CoA) (EC 1.1.1.35), encoded by WP_019172481.1 or WP_019172591.1 or WP_019173635.1.
- Acetyl-CoA + Hexanoyl-CoA (n-C6:0CoA) ⇌ 3-Oxooctanoyl-CoA + CoA in the cytosol. Acetyl-CoA C-acyltransferase (hexanoyl-CoA) (r) (EC 2.3.1.9), encoded by WP_019170327.1 or WP_026060532.1.
- 3-Oxooctanoyl-CoA + H+ + NADH ⇌ (S)-3-Hydroxyoctanoyl-CoA + NAD+ in the cytosol. 3-hydroxyacyl-CoA dehydrogenase (3-oxooctanoyl-CoA) (EC 1.1.1.35), encoded by WP_019172232.1 or WP_019172591.1 or WP_026060525.1.
- (S)-3-Hydroxyoctanoyl-CoA + NAD+ → 3-Oxooctanoyl-CoA + H+ + NADH in the cytosol. 3-hydroxyacyl-CoA dehydrogenase (3-oxooctanoyl-CoA) (EC 1.1.1.35), encoded by WP_019172481.1 or WP_019172591.1 or WP_019173635.1.
- Acetyl-CoA + Octanoyl-CoA (n-C8:0CoA) ⇌ 3-Oxodecanoyl-CoA + CoA in the cytosol. Acetyl-CoA C-acyltransferase (octanoyl-CoA) (r) (EC 2.3.1.9), encoded by WP_019170327.1 or WP_026060532.1.
- 3-Oxodecanoyl-CoA + H+ + NADH ⇌ (S)-3-Hydroxydecanoyl-CoA + NAD+ in the cytosol. 3-hydroxyacyl-CoA dehydrogenase (3-oxodecanoyl-CoA) (EC 1.1.1.35), encoded by WP_019172232.1 or WP_019172591.1 or WP_026060525.1.
- (S)-3-Hydroxydecanoyl-CoA ⇌ Trans-Dec-2-enoyl-CoA + H2O in the cytosol. 3-hydroxyacyl-CoA dehydratase (3-hydroxydecanoyl-CoA) (EC 4.2.1.74), encoded by WP_019172591.1 or WP_019172625.1 or WP_019173378.1 or WP_019173635.1 or WP_086002556.1.
- Decanoyl-CoA (n-C10:0CoA) + FAD ⇌ Trans-Dec-2-enoyl-CoA + FADH2 in the cytosol. Acyl-CoA dehydrogenase (decanoyl-CoA) (EC 1.3.99.3), encoded by WP_019169840.1 or WP_019171876.1 or WP_019173532.1.
- (S)-3-Hydroxydecanoyl-CoA + NAD+ → 3-Oxodecanoyl-CoA + H+ + NADH in the cytosol. 3-hydroxyacyl-CoA dehydrogenase (3-oxodecanoyl-CoA) (EC 1.1.1.35), encoded by WP_019172481.1 or WP_019172591.1 or WP_019173635.1.
- Acetyl-CoA + Dodecanoyl-CoA (n-C12:0CoA) ⇌ 3-Oxotetradecanoyl-CoA + CoA in the cytosol. Acetyl-CoA C-acyltransferase (dodecanoyl-CoA) (r) (EC 2.3.1.9), encoded by WP_019170327.1 or WP_026060532.1.
- 3-Oxotetradecanoyl-CoA + H+ + NADH ⇌ (S)-3-Hydroxytetradecanoyl-CoA + NAD+ in the cytosol. 3-hydroxyacyl-CoA dehydrogenase (3-oxotetradecanoyl-CoA) (EC 1.1.1.35), encoded by WP_019172232.1 or WP_019172591.1 or WP_026060525.1.
- (S)-3-Hydroxytetradecanoyl-CoA + NAD+ → 3-Oxotetradecanoyl-CoA + H+ + NADH in the cytosol. 3-hydroxyacyl-CoA dehydrogenase (3-oxotetradecanoyl-CoA) (EC 1.1.1.35), encoded by WP_019172481.1 or WP_019172591.1 or WP_019173635.1.
- Acetyl-CoA + Tetradecanoyl-CoA (n-C14:0CoA) ⇌ 3-Oxohexadecanoyl-CoA + CoA in the cytosol. Acetyl-CoA C-acyltransferase (tetradecanoyl-CoA) (r) (EC 2.3.1.9), encoded by WP_019170327.1 or WP_026060532.1.
- 3-Oxohexadecanoyl-CoA + H+ + NADH ⇌ (S)-3-Hydroxyhexadecanoyl-CoA + NAD+ in the cytosol. 3-hydroxyacyl-CoA dehydrogenase (3-oxohexadecanoyl-CoA) (EC 1.1.1.35), encoded by WP_019172232.1 or WP_019172591.1 or WP_026060525.1.
- (S)-3-Hydroxyhexadecanoyl-CoA + NAD+ → 3-Oxohexadecanoyl-CoA + H+ + NADH in the cytosol. 3-hydroxyacyl-CoA dehydrogenase (3-oxohexadecanoyl-CoA) (EC 1.1.1.35), encoded by WP_019172481.1 or WP_019172591.1 or WP_019173635.1.
- 3-Oxooctadecanoyl-CoA + CoA ⇌ Acetyl-CoA + Palmitoyl-CoA (n-C16:0CoA) in the cytosol. Acetyl-CoA acyltransferase (hexadecanoyl-CoA), (r), encoded by WP_019170327.1 or WP_026060532.1.
- Acetyl-CoA + ATP + Bicarbonate → ADP + H+ + Malonyl-CoA + Phosphate in the cytosol. Acetyl-CoA carboxylase (EC 6.4.1.2), encoded by WP_019170389.1 and WP_019170390.1 and WP_019172287.1 and WP_026060136.1.
- Acyl carrier protein + Malonyl-CoA ⇌ CoA + Malonyl-[acyl-carrier protein] in the cytosol. Malonyl-CoA-ACP transacylase (EC 2.3.1.86), encoded by WP_019170546.1 or (WP_019170544.1 and WP_019170546.1).
- Acetoacetyl-ACP + 14 H+ + 4 Malonyl-[acyl-carrier protein] + 10 NADPH → 4 Acyl carrier protein + 4 CO2 + Dodecanoyl-ACP (n-C12:0ACP) + 5 H2O + 10 NADP+ in the cytosol. Fatty acid biosynthesis (n-C12:0), encoded by (WP_019170545.1 and WP_019172610.1 and WP_019172611.1 and WP_026060481.1) or (WP_019170545.1 and WP_019172611.1 and WP_019173550.1 and WP_026060481.1).
- Acyl carrier protein + Acetyl-CoA ⇌ Acetyl-ACP + CoA in the cytosol. Acetyl-CoA ACP transacylase (EC 2.3.1.86), encoded by WP_019171468.1 or WP_019171979.1 or WP_019172610.1 or WP_019173582.1 or (WP_019170544.1 and WP_019173582.1).
- Acetyl-ACP + H+ + Malonyl-[acyl-carrier protein] → Acyl carrier protein + Acetoacetyl-ACP + CO2 in the cytosol. Beta-ketoacyl-ACP synthase (EC 2.3.1.86), encoded by WP_019171468.1 or WP_019171979.1 or WP_019172610.1 or WP_019173549.1 or WP_019173550.1 or WP_019173582.1.
- Acetoacetyl-ACP + 17 H+ + 5 Malonyl-[acyl-carrier protein] + 12 NADPH → 5 Acyl carrier protein + 5 CO2 + 6 H2O + Myristoyl-ACP (n-C14:0ACP) + 12 NADP+ in the cytosol. Fatty acid biosynthesis (n-C14:0), encoded by (WP_019169834.1 and WP_019170748.1 and WP_019173437.1 and WP_019173549.1) or (WP_019170545.1 and WP_019172610.1 and WP_019172611.1 and WP_026060481.1) or (WP_019170545.1 and WP_019172611.1 and WP_019173550.1 and WP_026060481.1).
- Acetoacetyl-ACP + 20 H+ + 6 Malonyl-[acyl-carrier protein] + 14 NADPH → 6 Acyl carrier protein + 6 CO2 + 7 H2O + 14 NADP+ + Palmitoyl-ACP (n-C16:0ACP) in the cytosol. Fatty acid biosynthesis (n-C16:0), encoded by (WP_019169834.1 and WP_019170748.1 and WP_019173437.1 and WP_019173549.1) or (WP_019170545.1 and WP_019172610.1 and WP_019172611.1 and WP_026060481.1) or (WP_019170545.1 and WP_019172611.1 and WP_019173550.1 and WP_026060481.1).
- Acetoacetyl-ACP + 22 H+ + 7 Malonyl-[acyl-carrier protein] + 15 NADPH → 7 Acyl carrier protein + 7 CO2 + 8 H2O + 15 NADP+ + Cis-octadec-11-enoyl-[acyl-carrier protein] (n-C18:1) in the cytosol. Fatty acid biosynthesis (n-C18:1), encoded by WP_019169834.1 and WP_019170748.1 and WP_019173437.1 and WP_019173549.1.
- Dodecanoyl-ACP (n-C12:0ACP) + 2 H+ + Malonyl-[acyl-carrier protein] + NADPH → (R)-3-Hydroxytetradecanoyl-[acyl-carrier protein] + Acyl carrier protein + CO2 + NADP+ in the cytosol. 3-hydroxy-myristoyl-ACP synthesis, encoded by (WP_019170545.1 and WP_019172610.1) or (WP_019170545.1 and WP_019173550.1).
- Acetyl-CoA + H+ + Malonyl-[acyl-carrier protein] → Acetoacetyl-ACP + CO2 + CoA in the cytosol. Beta-ketoacyl-ACP synthase (2) (EC 2.3.1.180), encoded by WP_019171468.1 or WP_019171979.1 or WP_019173582.1.
- H+ + Malonyl-[acyl-carrier protein] → Acetyl-ACP + CO2 in the cytosol. Malonyl-ACP decarboxylase (EC 4.1.1.87), encoded by WP_019171468.1 or WP_019171979.1 or WP_019172610.1 or WP_019173582.1.
- 3-Oxododecanoyl-CoA + CoA → Acetyl-CoA + Decanoyl-CoA (n-C10:0CoA) in the cytosol. Acetyl-CoA C-acyltransferase (decanoyl-CoA) (r) (EC 2.3.1.9), encoded by WP_019170327.1 or WP_026060532.1.
- H2O + 0.02 CDPdiacylglycerol (E coli) → CMP + 2 H+ + 0.02 Phosphatidate (E.coli) in the cytosol. CDP-Diacylglycerol pyrophostatase (Ecoli), no gene assigned.
- CTP + H+ + 0.02 Phosphatidate (E.coli) ⇌ Diphosphate + 0.02 CDPdiacylglycerol (E coli) in the cytosol. CDP-Diacylglycerol synthetase (Ecoli), encoded by WP_019173433.1.
- 3-Oxododecanoyl-CoA + H+ + NADH ⇌ (S)-3-Hydroxydodecanoyl-CoA + NAD+ in the cytosol. 3-hydroxyacyl-CoA dehydrogenase (3-oxododecanoyl-CoA) (EC 1.1.1.35), encoded by WP_019172232.1 or WP_019172591.1 or WP_026060525.1.
- (S)-3-Hydroxydodecanoyl-CoA + NAD+ → 3-Oxododecanoyl-CoA + H+ + NADH in the cytosol. 3-hydroxyacyl-CoA dehydrogenase (3-oxododecanoyl-CoA) (EC 1.1.1.35), encoded by WP_019172481.1 or WP_019172591.1 or WP_019173635.1.
- 3-Oxooctadecanoyl-CoA + H+ + NADH ⇌ (S)-3-Hydroxyoctadecanoyl-CoA + NAD+ in the cytosol. 3-hydroxyacyl-CoA dehydrogenase (3-oxooctadecanoyl-CoA), peroxisomal (EC 1.1.1.35), encoded by WP_019172232.1 or WP_019172591.1 or WP_026060525.1.
- (S)-3-Hydroxyoctadecanoyl-CoA + NAD+ → 3-Oxooctadecanoyl-CoA + H+ + NADH in the cytosol. 3-hydroxyacyl-CoA dehydrogenase (3-oxooctadecanoyl-CoA) (EC 1.1.1.35), encoded by WP_019172591.1.

Genes: WP_019170327.1, WP_019172047.1, WP_019172130.1, WP_019172589.1, WP_026060532.1, WP_019170389.1, WP_019170390.1, WP_019172287.1, WP_026060136.1, WP_019169840.1, WP_019171876.1, WP_019173532.1, WP_019171468.1, WP_019171979.1, WP_019172610.1, WP_019173582.1, WP_019170544.1, WP_019170545.1, WP_019172611.1, WP_026060481.1, WP_019173550.1, WP_019169834.1, WP_019170748.1, WP_019173437.1, WP_019173549.1, WP_019172591.1, WP_019173378.1, WP_086002556.1, WP_019173433.1, WP_019172625.1, WP_019173635.1, WP_019172232.1, WP_026060525.1, WP_019172481.1, WP_026060459.1, WP_019170546.1